Folate biosynthesis - Brettanomyces bruxellensis
KEGG pathway bbrx00790
Organism: Brettanomyces bruxellensis (Eukaryotes > Fungi > Ascomycetes > Pichiomycetes)
Projected from a reference pathway through KEGG orthologs, so not all of it need apply to this organism.
Class: Metabolism > Metabolism of cofactors and vitamins

Molybdenum cofactor biosynthesis, GTP => molybdenum cofactor (module M00880, complete in this genome)
1. GTP => (8S)-3',8-Cyclo-7,8-dihydroguanosine 5'-triphosphate. GTP + S-Adenosyl-L-methionine + Reduced acceptor <=> (8S)-3',8-Cyclo-7,8-dihydroguanosine 5'-triphosphate + 5'-Deoxyadenosine + L-Methionine + Acceptor (R09394, EC 4.1.99.22). Catalysed by GTP 3',8-cyclase / cyclic pyranopterin monophosphate synthase: BRETT_000506.
2. (8S)-3',8-Cyclo-7,8-dihydroguanosine 5'-triphosphate => Precursor Z. (8S)-3',8-Cyclo-7,8-dihydroguanosine 5'-triphosphate + H2O <=> Precursor Z + Diphosphate (R11372, EC 4.6.1.17). Catalysed by GTP 3',8-cyclase / cyclic pyranopterin monophosphate synthase: BRETT_000506.
3. Precursor Z => Molybdopterin. Precursor Z + 2 Thiocarboxy-[sulfur-carrier protein] <=> Molybdopterin + 2 Sulfur-carrier protein (R09395, EC 2.8.1.12). Catalysed by molybdopterin synthase catalytic subunit: BRETT_003997.
4. Molybdopterin => Adenylated molybdopterin. ATP + Molybdopterin <=> Diphosphate + Adenylated molybdopterin (R09726, EC 2.7.7.75). Catalysed by gephyrin: BRETT_005067.
5. Adenylated molybdopterin => Molybdoenzyme molybdenum cofactor. Adenylated molybdopterin + Molybdate <=> Molybdoenzyme molybdenum cofactor + AMP + H2O (R09735, EC 2.10.1.1). Catalysed by gephyrin: BRETT_005067.

Tetrahydrofolate biosynthesis, GTP => THF (module M00126, partly present)
1. GTP => Formamidopyrimidine nucleoside triphosphate. GTP + H2O <=> Formamidopyrimidine nucleoside triphosphate (R00428, EC 3.5.4.16). Catalysed by GTP cyclohydrolase IA: FOL2 (BRETT_000844).
2. Formamidopyrimidine nucleoside triphosphate => 2,5-Diaminopyrimidine nucleoside triphosphate. Formamidopyrimidine nucleoside triphosphate + H2O <=> 2,5-Diaminopyrimidine nucleoside triphosphate + Formate (R05046, EC 3.5.4.16). Catalysed by GTP cyclohydrolase IA: FOL2.
3. 2,5-Diaminopyrimidine nucleoside triphosphate <=> 2,5-Diamino-6-(5'-triphosphoryl-3',4'-trihydroxy-2'-oxopentyl)-amino-4-oxopyrimidine (R05048, EC 3.5.4.16). Catalysed by GTP cyclohydrolase IA: FOL2.
4. 2,5-Diamino-6-(5'-triphosphoryl-3',4'-trihydroxy-2'-oxopentyl)-amino-4-oxopyrimidine => 7,8-Dihydroneopterin 3'-triphosphate. 7,8-Dihydroneopterin 3'-triphosphate + H2O <=> 2,5-Diamino-6-(5'-triphosphoryl-3',4'-trihydroxy-2'-oxopentyl)-amino-4-oxopyrimidine (R04639, EC 3.5.4.16). Catalysed by GTP cyclohydrolase IA: FOL2.
5. 7,8-Dihydroneopterin 3'-triphosphate => Dihydroneopterin phosphate. Reaction R04638. No gene is listed for this step.
6. Dihydroneopterin phosphate => 7,8-Dihydroneopterin. Reaction R04621. No gene is listed for this step.
- Alternative to steps 5-6: 7,8-Dihydroneopterin 3'-triphosphate => 7,8-Dihydroneopterin. 7,8-Dihydroneopterin 3'-triphosphate + 3 H2O <=> 7,8-Dihydroneopterin + 3 Orthophosphate (R04620, EC 3.1.3.1). Catalysed by alkaline phosphatase: BRETT_003892; alkaline phosphatase D: BRETT_001909.
7. 7,8-Dihydroneopterin => 6-(Hydroxymethyl)-7,8-dihydropterin. 7,8-Dihydroneopterin <=> Glycolaldehyde + 6-(Hydroxymethyl)-7,8-dihydropterin (R03504, EC 4.1.2.25). Catalysed by dihydroneopterin aldolase / 2-amino-4-hydroxy-6-hydroxymethyldihydropteridine diphosphokinase / dihydropteroate synthase: BRETT_002287.
8. 6-(Hydroxymethyl)-7,8-dihydropterin => 6-Hydroxymethyl-7,8-dihydropterin diphosphate. ATP + 6-(Hydroxymethyl)-7,8-dihydropterin <=> AMP + 6-Hydroxymethyl-7,8-dihydropterin diphosphate (R03503, EC 2.7.6.3). Catalysed by dihydroneopterin aldolase / 2-amino-4-hydroxy-6-hydroxymethyldihydropteridine diphosphokinase / dihydropteroate synthase: BRETT_002287.
9. From the product of step 7: 6-(Hydroxymethyl)-7,8-dihydropterin => Dihydropteroate. 6-(Hydroxymethyl)-7,8-dihydropterin + 4-Aminobenzoate <=> Dihydropteroate + H2O (R03066, EC 2.5.1.15). Catalysed by dihydroneopterin aldolase / 2-amino-4-hydroxy-6-hydroxymethyldihydropteridine diphosphokinase / dihydropteroate synthase: BRETT_002287.
10. From the product of step 8: 6-Hydroxymethyl-7,8-dihydropterin diphosphate => Dihydropteroate. 6-Hydroxymethyl-7,8-dihydropterin diphosphate + 4-Aminobenzoate <=> Diphosphate + Dihydropteroate (R03067, EC 2.5.1.15). Catalysed by dihydroneopterin aldolase / 2-amino-4-hydroxy-6-hydroxymethyldihydropteridine diphosphokinase / dihydropteroate synthase: BRETT_002287.
11. Dihydropteroate => Dihydrofolate. ATP + Dihydropteroate + L-Glutamate <=> ADP + Orthophosphate + Dihydrofolate (R02237, EC 6.3.2.12, 6.3.2.17). Catalysed by folylpolyglutamate synthase: BRETT_005223; dihydrofolate synthase: BRETT_004839.
12. Dihydrofolate <=> Tetrahydrofolate. Tetrahydrofolate + NAD+ <=> Dihydrofolate + NADH + H+ (R00936, EC 1.5.1.3). Catalysed by dihydrofolate reductase: BRETT_000296. Alternatively: Tetrahydrofolate + NADP+ <=> Dihydrofolate + NADPH + H+ (R00939, EC 1.5.1.3). Catalysed by dihydrofolate reductase: BRETT_000296.

Further reactions
- GTP => 2,5-Diamino-6-(5-phospho-D-ribosylamino)pyrimidin-4(3H)-one. GTP + 4 H2O <=> Formate + 2,5-Diamino-6-(5-phospho-D-ribosylamino)pyrimidin-4(3H)-one + 2 Orthophosphate (R00425, EC 3.5.4.25). Catalysed by GTP cyclohydrolase II: RIB1 (BRETT_003500).
- Dihydrofolate <=> Folate. Dihydrofolate + NAD+ <=> Folate + NADH + H+ (R02235, EC 1.5.1.3). Catalysed by dihydrofolate reductase: BRETT_000296.
- Folate => Tetrahydrofolate. Tetrahydrofolate + 2 NAD+ <=> Folate + 2 NADH + 2 H+ (R00937, EC 1.5.1.3). Catalysed by dihydrofolate reductase: BRETT_000296.
- Tetrahydrofolate <=> THF-L-glutamate. ATP + Tetrahydrofolate + L-Glutamate <=> ADP + Orthophosphate + THF-L-glutamate (R00942, EC 6.3.2.17). Catalysed by folylpolyglutamate synthase: BRETT_005223.
- Folate => Tetrahydrofolate. Tetrahydrofolate + 2 NADP+ <=> Folate + 2 NADPH + 2 H+ (R00940, EC 1.5.1.3). Catalysed by dihydrofolate reductase: BRETT_000296.
- Dihydrofolate <=> Folate. Dihydrofolate + NADP+ <=> Folate + NADPH + H+ (R02236, EC 1.5.1.3). Catalysed by dihydrofolate reductase: BRETT_000296.
- 4a-Hydroxytetrahydrobiopterin => Dihydrobiopterin. 4a-Hydroxytetrahydrobiopterin <=> Dihydrobiopterin + H2O (R04734, EC 4.2.1.96). Catalysed by 4a-hydroxytetrahydrobiopterin dehydratase: BRETT_004448.
- 7,8-Dihydrobiopterin => Tetrahydrobiopterin. Tetrahydrobiopterin + NADP+ <=> 7,8-Dihydrobiopterin + NADPH + H+ (R11765, EC 1.5.1.3). Catalysed by dihydrofolate reductase: BRETT_000296.
- Molybdoenzyme molybdenum cofactor => Thio-molybdenum cofactor. Molybdoenzyme molybdenum cofactor + L-Cysteine + Reduced acceptor + H+ <=> Thio-molybdenum cofactor + L-Alanine + H2O + Acceptor (R11583, EC 2.8.1.9). Catalysed by molybdenum cofactor sulfurtransferase: BRETT_005034.
- Chorismate => 4-Amino-4-deoxychorismate. Chorismate + L-Glutamine <=> 4-Amino-4-deoxychorismate + L-Glutamate (R01716, EC 2.6.1.85). Catalysed by para-aminobenzoate synthetase: BRETT_001398.
- 4-Amino-4-deoxychorismate => 4-Aminobenzoate. 4-Amino-4-deoxychorismate <=> 4-Aminobenzoate + Pyruvate (R05553, EC 4.1.3.38). Catalysed by 4-amino-4-deoxychorismate lyase: BRETT_000409, BRETT_004180.
- THF-polyglutamate <=> THF-polyglutamate. ATP + THF-polyglutamate(n) + L-Glutamate <=> ADP + Orthophosphate + THF-polyglutamate(n+1) (R04241, EC 6.3.2.17). Catalysed by folylpolyglutamate synthase: BRETT_005223.

Modules complete in this genome
- Molybdenum cofactor biosynthesis, GTP => molybdenum cofactor (M00880)
